Chorismate biosynthesis in Thioclava pacifica DSM 10166

Class: Metabolic intermediate biosynthesis. Proteins placed by automatic annotation (unreviewed entries).

Sub-pathway: chorismate from D-erythrose 4-phosphate and phosphoenolpyruvate
Step 2 of 7: 3-dehydroquinate synthase (EC 4.2.3.4). Genes: aroB (TP2_10390, A0A074JR62)
  7-phospho-2-dehydro-3-deoxy-D-arabino-heptonate = 3-dehydroquinate + phosphate [RHEA:21968]
Step 3 of 7: 3-dehydroquinate dehydratase (EC 4.2.1.10). Genes: aroQ (TP2_09830, A0A074J841)
  3-dehydroquinate = 3-dehydroshikimate + H2O [RHEA:21096]
Step 4 of 7: shikimate dehydrogenase (NADP(+)) (EC 1.1.1.25). Genes: aroE (TP2_05420, A0A074JYE1)
  shikimate + NADP(+) = 3-dehydroshikimate + NADPH + H(+) [RHEA:17737]
Step 5 of 7: shikimate kinase (EC 2.7.1.71). Genes: aroK (TP2_10395, A0A074J8E0)
  shikimate + ATP = 3-phosphoshikimate + ADP + H(+) [RHEA:13121]
Step 6 of 7: 3-phosphoshikimate 1-carboxyvinyltransferase (EC 2.5.1.19). Genes: aroA (TP2_02565, A0A074K4B5)
  3-phosphoshikimate + phosphoenolpyruvate = 5-O-(1-carboxyvinyl)-3-phosphoshikimate + phosphate [RHEA:21256]
Step 7 of 7: chorismate synthase (EC 4.2.3.5). Genes: aroC (TP2_00420, A0A074JEE9)
  5-O-(1-carboxyvinyl)-3-phosphoshikimate = chorismate + phosphate [RHEA:21020]
